DTTP biosynthesis in Sediminibacterium goheungense

Class: Pyrimidine metabolism. Proteins placed by automatic annotation (unreviewed entries).

Member: thymidylate synthase (EC 2.1.1.45). Genes: thyA (BC659_0595, A0A4R6J029)
  dUMP + (6R)-5,10-methylene-5,6,7,8-tetrahydrofolate = 7,8-dihydrofolate + dTMP [RHEA:12104]
